MapMan bin: Coenzyme metabolism > phylloquinone biosynthesis > 2-succinylbenzoate:CoA ligase (MenE)
Species: Zea mays
Database: MapMan bin assignment (PLAZA 5.0)
Identifier: 7.14.4
Parent bin: Coenzyme metabolism > phylloquinone biosynthesis

Genes assigned to this bin (1):
- LOC100275595 (putative AMP-dependent synthetase and ligase superfamily protein)
